Cadherin signaling - Vulpes lagopus (Arctic fox)
KEGG pathway vlg04519
Organism: Vulpes lagopus (Arctic fox) (Eukaryotes > Animals > Mammals > Carnivora)
The steps and any description are KEGG's general ones. This genome's genes are matched to them by orthology.

Interactions and regulation (reference wiring, genes placed by orthology)
- The complex of WASF1 + ABI2 + BRK1 + NCKAP1L/NCKAP1 + CYFIP2/CYFIP1 activates ARPC5L group (ARPC5L, ARPC5, ARPC4, ARPC3, ARPC1B, ARPC1A, ACTR3, ACTR3B, ACTR2, ARPC2, 121478101 [ARPC3], 121501574 [ARPC3], 121500323 [ARPC1A_B], 121475590 [ARPC2]).
- ARPC5L group activates ACTG1 group (ACTG1, ACTB, 121477556 [ACTB_G1], 121483270 [ACTB_G1]).
- WNT16 group (WNT16, WNT4, WNT1, WNT2, WNT2B, WNT3, WNT3A, WNT5B, WNT5A, WNT6, WNT7B, WNT7A, WNT8B, WNT8A, WNT10B, WNT10A, WNT11, WNT9B, WNT9A) activates the complex of LRP6/LRP5 + FZD10 group (FZD10, FZD9, FZD2, FZD5, FZD8, FZD3, FZD1, FZD7, FZD4, FZD6).
- The complex of LRP6/LRP5 + FZD10 group activates DVL3/DVL2/DVL1.
- DVL3/DVL2/DVL1 inhibits the complex of GSK3B + AXIN1/AXIN2 + APC/APC2.
- CDH2 group (CDH2, CDH3, CDH4, CDH5, CDH7, CDH11, CDH12, CDH13, CDH15, CDH16, CDH17, CDH18, CDH20, CDH19, CDH26, CDH23, CDH22, CDH1, 121486358 [CDH10], 121500539 [CDH1]) dissociates from CTNND1/CTNND2 and CTNNB1.
- CTNND1/CTNND2 activates VAV2/VAV3/VAV1.
- CTNND1/CTNND2 inhibits RHOA.
- VAV2/VAV3/VAV1 activates CDC42/121484133 [CDC42]/121496975 [CDC42] and RAC1 group (RAC1, RAC2, RAC3, 121479474 [RAC1]).
- RHOA activates ROCK1/ROCK2.
- ROCK1/ROCK2 indirectly activates CHUK/IKBKB/IKBKG.
- CHUK/IKBKB/IKBKG phosphorylates NFKBIA.
- NFKBIA dissociates from the complex of NFKB1 + RELA.
- CTNNB1 indirectly activates CTNNB1.
- CTNNB1 dissociates from CTNNA3/CTNNA2/CTNNA1.
- CTNNB1 activates the complex of LEF1 group (LEF1, TCF7, TCF7L2, TCF7L1) + CREBBP/EP300.
- CTNNA3/CTNNA2/CTNNA1 inhibits CHUK/IKBKB/IKBKG.
- GSK3B inhibits CTNNB1 by phosphorylation.
- The complex of PCDHAC2 group (PCDHAC2, PCDHAC1, 121496920 [PCDHA], 121496923 [PCDHA], 121496924 [PCDHA], 121497766 [PCDHA], 121497767 [PCDHA], 121497768 [PCDHA], 121497769 [PCDHA], 121497770 [PCDHA]) + 121497187 [PCDHB] group (121497187 [PCDHB], 121497188 [PCDHB], 121497189 [PCDHB], 121497322 [PCDHB], 121497934 [PCDHB]) inhibits PTK2B and PTK2.
- PTK2B inhibits RAC1 group.
- PTK2B inhibits GSK3B by phosphorylation.
- RAC1 group activates WASF1.
- AXIN1/AXIN2 activates the complex of GSK3B + APC/APC2 + CSNK1A1.
- PPP1R1B inhibits PPP1CA/PPP1CC/PPP1CB.
- CDH2 group binds CTNNB1, JUP and CTNND1/CTNND2.
- CDH2 group activates EGFR/ERBB2, FGFR1, MET, FLT4/KDR, IGF1R and PDGFRA/PDGFRB.
- CTNND1/CTNND2 activates ARHGAP35.
- ARHGAP35 inhibits RHOA.
- JUP binds CTNNA3/CTNNA2/CTNNA1.
- CTNNA3/CTNNA2/CTNNA1 binds WTIP/AJUBA/LIMD1, ACTG1 group and FMN1 group (FMN1, AFDN, LIMA1, TJP1, VCL, ACTN4, ACTN1).
- CTNNA3/CTNNA2/CTNNA1 activates the complex of WWC1 + NF2.
- WTIP/AJUBA/LIMD1 indirectly activates the complex of TEAD1 group (TEAD1, TEAD4, TEAD2, TEAD3) + YAP1/WWTR1.
- WTIP/AJUBA/LIMD1 inhibits the complex of LATS1/LATS2 + MOB1B/MOB1A.
- The complex of LATS1/LATS2 + MOB1B/MOB1A inhibits the complex of TEAD1 group + YAP1/WWTR1 by phosphorylation.
- FMN1 group binds ACTG1 group.
- CTNNB1 binds CTNNA3/CTNNA2/CTNNA1.
- WWC1 activates the complex of LATS1/LATS2 + MOB1B/MOB1A.
- NF2 activates the complex of SAV1 + STK3.
- The complex of SAV1 + STK3 activates LATS1/LATS2 by phosphorylation.
- PCDH20 group (PCDH20, PCDH9, PCDH7, PCDH1) inhibits PPP1CA/PPP1CC/PPP1CB and CTNNB1.
- PCDH8 group (PCDH8, PCDH17, PCDH19, PCDH10, PCDH18, PCDH12, 121476815 [PCDH12_17_18]) indirectly activates the complex of GSK3B + APC/APC2 + CSNK1A1.
- PCDH8 group activates TAOK1/TAOK3/TAOK2.
- PCDH8 group binds CDH2/CDH11.
- TAOK1/TAOK3/TAOK2 activates MAP2K3 by phosphorylation.
- MAP2K3 activates MAPK14 group (MAPK14, MAPK13, MAPK11, MAPK12) by phosphorylation.
- MAPK14 group activates the complex of CDH2 + PCDH8 group + TAOK1/TAOK3/TAOK2.
- EGFR/ERBB2 indirectly activates RRAS2 group (RRAS2, MRAS, HRAS, KRAS, NRAS, RRAS, 121482551 [RRAS2]).
- RRAS2 group activates RAF1.
- RAF1 activates MAP2K1/MAP2K2 by phosphorylation.
- MAP2K1/MAP2K2 activates MAPK1/MAPK3 by phosphorylation.
- PCDH8 group binds CDH2 and the complex of WASF1 + ABI2 + BRK1 + NCKAP1L/NCKAP1 + CYFIP2/CYFIP1.
- The complex of WASF1 + ABI2 + BRK1 + NCKAP1L/NCKAP1 + CYFIP2/CYFIP1 activates ARPC5L group.
- ACTG1 group indirectly activates CDH2 and GABRR3 group (GABRR3, GABRR1, GABRR2, GABRA2, GABRA4, GABRA3, GABRA1, GABRA6, GABRA5, GABRB1, GABRB2, GABRB3, GABRD, GABRE, GABRG1, GABRG2, GABRP, GABRQ).
- PCDH8 group binds GABRR3 group.
- DSG1 binds ERBIN.
- ERBIN inhibits SHOC2.
- SHOC2 activates RRAS2 group.
- DSG3 binds PKP1.
- PKP1 inhibits the complex of YWHAB group (YWHAB, YWHAQ, YWHAZ, YWHAE, YWHAH, YWHAG, 121477394 [YWHAB_Q_Z], 121485026 [YWHAB_Q_Z], 121495972 [YWHAB_Q_Z]) + YAP1/WWTR1.
- PKP2 indirectly activates YAP1/WWTR1.
- PCDH15 binds CDH23.
- CDH23 binds USH1C/USH1G.
- USH1C/USH1G binds MYO1D group (MYO1D, MYO1C, MYO1H, MYO1B, MYO1E, MYO1G, MYO1A, MYO1F, MYO7A).
- CDH23 binds PCDH15.
- PCDH15 binds the complex of LHFPL1 group (LHFPL1, LHFPL2, LHFPL4, LHFPL6, LHFPL5, LHFPL3) + TMIE + TMC8 group (TMC8, TMC6, TMC2, TMC4, TMC1, TMC5, TMC7, TMC3) + CIB2.
- WNT16 group activates the complex of LRP6/LRP5 + FZD10 group.
- The complex of LRP6/LRP5 + FZD10 group indirectly activates CTNNB1.
- CTNNB1 activates the complex of LEF1 group + CREBBP/EP300.
- The complex of DSG4 group (DSG4, DSG1, DSG2, DSG3) + DSC1/DSC2/DSC3 binds the complex of PKP3/PKP1/PKP2 + DSP + JUP.
- The complex of DSG4 group + DSC1/DSC2/DSC3 indirectly activates GJA1 and SCN3B group (SCN3B, SCN1B, SCN2B, SCN4B, SCN5A).
- The complex of PKP3/PKP1/PKP2 + DSP + JUP binds KRT10 group (KRT10, KRT39, KRT12, KRT20, KRT23, KRT40, KRT28, KRT33A, KRT17, KRT35, KRT16, KRT36, KRT25, KRT24, KRT32, KRT15, KRT19, KRT9, KRT18, KRT80, KRT4, KRT3, KRT84, KRT79, KRT2, KRT76, KRT82, KRT81, KRT7, KRT78, KRT8, KRT5, KRT71, KRT74, DES, VIM, 121473303 [KRT1], 121473304 [KRT1], 121473405 [KRT1], 121473417 [KRT1], 121473432 [KRT1], 121473461 [KRT1], 121473539 [KRT1], 121473619 [KRT1], 121473669 [KRT1], 121473996 [KRT1], 121473997 [KRT1], 121483030 [KRT1], 121476414 [KRT2], 121479814 [KRT2], 121479816 [KRT2], 121479817 [KRT2], 121479993 [KRT2], 121479994 [KRT2], 121480001 [KRT2], 121480005 [KRT2], 121480009 [KRT2], 121480013 [KRT2], 121480016 [KRT2], 121480050 [KRT2], 121480377 [KRT2], 121480378 [KRT2], 121480384 [KRT2], 121480385 [KRT2]).
- JUP inhibits CTNNB1.
- DCHS1/DCHS2 binds FAT4.
- FAT4 binds AMOTL1/AMOTL2, the complex of MPDZ + PALS1 and ATN1/RERE.
- CELSR2/CELSR1 binds the complex of CELSR2/CELSR1 + VANGL2/VANGL1.
- FAT3/FAT2/FAT1 binds ATN1/RERE, ABI2 group (ABI2, NCKAP1L, NCKAP1, CYFIP2, CYFIP1, BRK1, WASF1) and EVL/ENAH/VASP.
- VANGL2/VANGL1 activates PRICKLE4 group (PRICKLE4, PRICKLE1, PRICKLE3, PRICKLE2).
- WNT5B/WNT5A/WNT11 activates the complex of CELSR2/CELSR1 + FZD10 group.
- The complex of CELSR2/CELSR1 + FZD10 group activates the complex of DVL3/DVL2/DVL1 + ANKRD6.
- The complex of DVL3/DVL2/DVL1 + ANKRD6 activates DAAM2/DAAM1.
- The complex of DVL3/DVL2/DVL1 + ANKRD6 indirectly activates RAC1 group.
- DAAM2/DAAM1 dissociates from RHOA.
- RHOA indirectly activates MAPK8/MAPK10/MAPK9.
- RAC1 group indirectly activates MAPK8/MAPK10/MAPK9.

Genes
- WNT2 (121474438): protein Wnt-2 isoform X1 [K00182]
- WNT2B (121490731): protein Wnt-2b isoform X1 [K00182]
- WNT3 (121474007): proto-oncogene Wnt-3 [K00312]
- WNT3A (121474467): protein Wnt-3a [K00312]
- WNT4 (121498205): protein Wnt-4 isoform X1 [K00408]
- WNT5B (121479913): protein Wnt-5b isoform X1 [K00444]
- WNT5A (121495641): protein Wnt-5a isoform X1 [K00444]
- WNT6 (121480717): protein Wnt-6 [K00445]
- WNT7B (121490476): protein Wnt-7b isoform X1 [K00572]
- WNT7A (121495152): protein Wnt-7a [K00572]
- WNT8B (121476849): protein Wnt-8b [K00714]
- WNT8A (121495235): protein Wnt-8a [K00714]
- WNT9B (121474006): protein Wnt-9b [K01064]
- WNT9A (121475053): protein Wnt-9a isoform X1 [K01064]
- WNT10B (121480042): protein Wnt-10b [K01357]
- WNT10A (121480841): protein Wnt-10a [K01357]
- WNT11 (121475935): protein Wnt-11 [K01384]
- WNT16 (121474824): protein Wnt-16 [K01558]
- APC (121489860): adenomatous polyposis coli protein isoform X1 [K02085]
- APC2 (121495587): adenomatous polyposis coli protein 2 isoform X1 [K02085]
- CTNNB1 (121478755): catenin beta-1 [K02105]
- AXIN1 (121486746): axin-1 isoform X1 [K02157]
- FZD2 (121472594): frizzled-2 [K02235]
- FZD3 (121498183): frizzled-3 isoform X1 [K02329]
- DVL3 (121477470): segment polarity protein dishevelled homolog DVL-3 isoform X1 [K02353]
- DVL2 (121499761): segment polarity protein dishevelled homolog DVL-2 isoform X1 [K02353]
- DVL1 (121499953): segment polarity protein dishevelled homolog DVL-1 isoform X1 [K02353]
- FZD4 (121476036): frizzled-4 isoform X1 [K02354]
- FZD5 (121480532): frizzled-5 [K02375]
- FZD8 (121498057): frizzled-8 [K02375]
- FZD6 (121498902): frizzled-6 isoform X1 [K02376]
- FZD1 (121474752): frizzled-1 [K02432]
- FZD7 (121480659): frizzled-7 isoform X1 [K02432]
- NFKB1 (121492781): nuclear factor NF-kappa-B p105 subunit isoform X1 [K02580]
- TCF7 (121495797): transcription factor 7 isoform X1 [K02620]
- HRAS (121472124): GTPase HRas isoform X1 [K02833]
- FZD10 (121475662): frizzled-10 [K02842]
- FZD9 (121486703): frizzled-9 [K02842]
- LRP6 (121479920): low-density lipoprotein receptor-related protein 6 [K03068]
- LRP5 (121501656): low-density lipoprotein receptor-related protein 5 isoform X1 [K03068]
- GSK3B (121489623): glycogen synthase kinase-3 beta isoform X1 [K03083; EC 2.7.11.26]
- WNT1 (121480178): proto-oncogene Wnt-1 isoform X1 [K03209]
- EGFR (121471236): epidermal growth factor receptor [K04361; EC 2.7.10.1]
- FGFR1 (121489119): fibroblast growth factor receptor 1 isoform X1 [K04362; EC 2.7.10.1]
- PDGFRA (121472891): platelet-derived growth factor receptor alpha isoform X1 [K04363; EC 2.7.10.1]
- RAF1 (121494281): RAF proto-oncogene serine/threonine-protein kinase isoform X1 [K04366; EC 2.7.11.1]
- MAP2K1 (121484067): dual specificity mitogen-activated protein kinase kinase 1 isoform X1 [K04368; EC 2.7.12.2]
- MAP2K2 (121495470): dual specificity mitogen-activated protein kinase kinase 2 [K04369; EC 2.7.12.2]
- MAPK1 (121475510): mitogen-activated protein kinase 1 [K04371; EC 2.7.11.24]
- MAPK3 (121486545): mitogen-activated protein kinase 3 [K04371; EC 2.7.11.24]
- AXIN2 (121473774): axin-2 isoform X1 [K04385]
- 121479474: ras-related C3 botulinum toxin substrate 1-like [K04392]
- RAC1 (121486443): ras-related C3 botulinum toxin substrate 1 isoform X1 [K04392]
- 121484133: cell division control protein 42 homolog [K04393]
- 121496975: cell division control protein 42 homolog [K04393]
- CDC42 (121497282): cell division control protein 42 homolog isoform X1 [K04393]
- STK3 (121498796): serine/threonine-protein kinase 3 isoform X1 [K04412]
- TAOK1 (121472797): serine/threonine-protein kinase TAO1 isoform X1 [K04429; EC 2.7.11.1]
- TAOK3 (121475495): serine/threonine-protein kinase TAO3 isoform X1 [K04429; EC 2.7.11.1]
- TAOK2 (121486412): serine/threonine-protein kinase TAO2 isoform X1 [K04429; EC 2.7.11.1]
- MAP2K3 (121499935): dual specificity mitogen-activated protein kinase kinase 3 [K04432; EC 2.7.12.2]
- MAPK8 (121482830): mitogen-activated protein kinase 8 isoform X1 [K04440; EC 2.7.11.24]
- MAPK10 (121493739): mitogen-activated protein kinase 10 isoform X1 [K04440; EC 2.7.11.24]
- MAPK9 (121494640): mitogen-activated protein kinase 9 isoform X1 [K04440; EC 2.7.11.24]
- MAPK14 (121482054): mitogen-activated protein kinase 14 isoform X1 [K04441; EC 2.7.11.24]
- MAPK13 (121485950): mitogen-activated protein kinase 13 isoform X1 [K04441; EC 2.7.11.24]
- MAPK11 (121491672): mitogen-activated protein kinase 11 isoform X1 [K04441; EC 2.7.11.24]
- MAPK12 (121491673): mitogen-activated protein kinase 12 isoform X1 [K04441; EC 2.7.11.24]
- CHUK (121484113): inhibitor of nuclear factor kappa-B kinase subunit alpha isoform X1 [K04467; EC 2.7.11.10]
- TCF7L1 (121490511): transcription factor 7-like 1 isoform X1 [K04490]
- TCF7L2 (121485032): transcription factor 7-like 2 isoform X1 [K04491]
- LEF1 (121493895): lymphoid enhancer-binding factor 1 isoform X1 [K04492]
- CREBBP (121486664): CREB-binding protein [K04498; EC 2.3.1.48]
- EP300 (121490691): histone acetyltransferase p300 isoform X1 [K04498; EC 2.3.1.48]
- PSEN1 (121493104): presenilin-1 isoform X1 [K04505; EC 3.4.23.-]
- VANGL2 (121472316): vang-like [K04510]
- VANGL1 (121491042): vang-like [K04510]
- PRICKLE4 (121472356): prickle [K04511]
- PRICKLE1 (121480008): prickle [K04511]
- PRICKLE3 (121483354): prickle [K04511]
- PRICKLE2 (121494459): prickle [K04511]
- DAAM2 (121478583): disheveled-associated activator of morphogenesis 2 isoform X1 [K04512]
- DAAM1 (121493748): disheveled-associated activator of morphogenesis 1 [K04512]
- RHOA (121494185): transforming protein RhoA [K04513]
- ROCK1 (121488157): rho-associated protein kinase 1 isoform X1 [K04514; EC 2.7.11.39]
- PSEN2 (121499842): presenilin-2 isoform X1 [K04522; EC 3.4.23.-]
- CELSR1 (121490742): cadherin EGF LAG seven-pass G-type receptor 1 [K04600]
- CELSR2 (121487620): cadherin EGF LAG seven-pass G-type receptor 2 [K04601]
- NFKBIA (121493914): NF-kappa-B inhibitor alpha [K04734]
- RELA (121471268): transcription factor p65 isoform X1 [K04735]
- SCN5A (121478850): voltage-gated sodium channel type V alpha [K04838]
- SCN1B (121484105): voltage-gated sodium channel type I beta [K04845]
- SCN2B (121501012): voltage-gated sodium channel type II beta [K04846]
- SCN3B (121500792): voltage-gated sodium channel type III beta [K04847]
- SCN4B (121500378): voltage-gated sodium channel type IV beta [K04848]
- ERBB2 (121473120): receptor tyrosine-protein kinase erbB-2 isoform X1 [K05083; EC 2.7.10.1]
- IGF1R (121490029): insulin-like growth factor 1 receptor isoform X1 [K05087; EC 2.7.10.1]
- PDGFRB (121486777): platelet-derived growth factor receptor beta isoform X1 [K05089; EC 2.7.10.1]
- FLT4 (121494999): vascular endothelial growth factor receptor 3 [K05097; EC 2.7.10.1]
- KDR (121473247): vascular endothelial growth factor receptor 2 [K05098; EC 2.7.10.1]
- MET (121474658): hepatocyte growth factor receptor isoform X1 [K05099; EC 2.7.10.1]
- RYK (121478908): tyrosine-protein kinase RYK isoform X1 [K05128; EC 2.7.10.1]
- GABRA2 (121472642): gamma-aminobutyric acid receptor subunit alpha-2 isoform X1 [K05175]
- GABRA4 (121472746): gamma-aminobutyric acid receptor subunit alpha-4 isoform X1 [K05175]
- GABRA3 (121483153): gamma-aminobutyric acid receptor subunit alpha-3 isoform X1 [K05175]
- GABRA1 (121486360): gamma-aminobutyric acid receptor subunit alpha-1 [K05175]
- GABRA6 (121487869): gamma-aminobutyric acid receptor subunit alpha-6 [K05175]
- GABRA5 (121489641): gamma-aminobutyric acid receptor subunit alpha-5 [K05175]
- GABRB1 (121474263): gamma-aminobutyric acid receptor subunit beta-1 [K05181]
- GABRB2 (121486108): gamma-aminobutyric acid receptor subunit beta-2 isoform X1 [K05181]
- GABRB3 (121488910): gamma-aminobutyric acid receptor subunit beta-3 isoform X1 [K05181]
- GABRD (121500295): gamma-aminobutyric acid receptor subunit delta isoform X1 [K05184]
- GABRE (121482299): gamma-aminobutyric acid receptor subunit epsilon [K05185]
- GABRG1 (121472638): gamma-aminobutyric acid receptor subunit gamma-1 [K05186]
- GABRG2 (121486157): gamma-aminobutyric acid receptor subunit gamma-2 isoform X1 [K05186]
- GABRP (121486116): gamma-aminobutyric acid receptor subunit pi isoform X1 [K05189]
- GABRR3 (121487244): LOW QUALITY PROTEIN: gamma-aminobutyric acid receptor subunit rho-3 [K05190]
- GABRR1 (121492066): gamma-aminobutyric acid receptor subunit rho-1 [K05190]
- GABRR2 (121495811): gamma-aminobutyric acid receptor subunit rho-2 [K05190]
- GABRQ (121483407): gamma-aminobutyric acid receptor subunit theta [K05192]
- ATN1 (121479997): atrophin-1 (dentatorubral-pallidoluysian atrophy protein) [K05626]
- RERE (121499569): arginine-glutamic acid dipeptide repeats protein [K05628]
- CDH1 (121500345): cadherin-1 [K05689]
- 121500539: cadherin-1-like [K05689]
- CTNND1 (121472107): catenin delta-1 isoform X1 [K05690]
- CTNNA3 (121486782): catenin alpha-3 isoform X1 [K05691]
- CTNNA2 (121491957): catenin alpha-2 isoform X1 [K05691]
- CTNNA1 (121494415): catenin alpha-1 [K05691]
- ACTG1 (121473578): actin, cytoplasmic 2 [K05692]
- 121477556: actin, cytoplasmic 2-like [K05692]
- 121483270: actin, cytoplasmic 1 [K05692]
- ACTB (121487542): actin, cytoplasmic 1 [K05692]
- ACTN4 (121479520): alpha-actinin-4 isoform X1 [K05699]
- ACTN1 (121493097): alpha-actinin-1 isoform X1 [K05699]
- VCL (121487221): vinculin isoform X1 [K05700]
- TJP1 (121489184): tight junction protein ZO-1 isoform X1 [K05701]
- AFDN (121485222): afadin isoform X1 [K05702]
- PTK2 (121498821): focal adhesion kinase 1 isoform X1 [K05725; EC 2.7.10.2]
- VAV2 (121472914): guanine nucleotide exchange factor VAV2 isoform X1 [K05730]
- VAV3 (121486695): guanine nucleotide exchange factor VAV3 isoform X1 [K05730]
- VAV1 (121496301): proto-oncogene vav [K05730]
- ARHGAP35 (121485731): glucocorticoid receptor DNA-binding factor 1 [K05732]
- ENAH (121489082): protein enabled homolog isoform X1 [K05746]
- CYFIP2 (121487440): cytoplasmic FMR1-interacting protein 2 isoform X1 [K05749]
- CYFIP1 (121489139): cytoplasmic FMR1-interacting protein 1 [K05749]
- NCKAP1L (121480406): NCK-associated protein 1 [K05750]
- NCKAP1 (121501629): NCK-associated protein 1 [K05750]
- ABI2 (121480671): abl interactor 2 [K05751]
- BRK1 (121495498): chromosome 3 open reading frame 10 [K05752]
- WASF1 (121485483): wiskott-Aldrich syndrome protein family member 1 isoform X1 [K05753]
- ARPC5L (121473857): actin-related protein 2/3 complex subunit 5-like protein [K05754]
- ARPC5 (121498779): actin-related protein 2/3 complex subunit 5 [K05754]
- ARPC4 (121494463): actin-related protein 2/3 complex subunit 4 [K05755]
- ARPC3 (121475410): actin-related protein 2/3 complex subunit 3 isoform X1 [K05756]
- 121478101: actin-related protein 2/3 complex subunit 3 [K05756]
- 121501574: actin-related protein 2/3 complex subunit 3-like [K05756]
- ARPC1B (121487744): actin-related protein 2/3 complex subunit 1B [K05757]
- ARPC1A (121487822): actin-related protein 2/3 complex subunit 1A [K05757]
- 121500323: LOW QUALITY PROTEIN: actin-related protein 2/3 complex subunit 1B-like [K05757]
- 121475590: LOW QUALITY PROTEIN: actin-related protein 2/3 complex subunit 2-like [K05758]
- ARPC2 (121480637): actin-related protein 2/3 complex subunit 2 [K05758]
- PTK2B (121497328): protein-tyrosine kinase 2-beta isoform X1 [K05871; EC 2.7.10.2]
- PALS1 (121492767): MAGUK p55 subfamily member 5 isoform X1 [K06091]
- MPDZ (121494697): multiple PDZ domain protein [K06095]
- AMOTL1 (121476237): angiomotin like [K06104]
- AMOTL2 (121479136): angiomotin like [K06104]
- PSENEN (121484258): presenilin enhancer 2 [K06170]
- NCSTN (121501712): nicastrin [K06171]
- APH1B (121484775): gamma-secretase subunit APH-1 [K06172]
- APH1A (121490373): gamma-secretase subunit APH-1 [K06172]
- PPP1CA (121472051): serine/threonine-protein phosphatase PP1-alpha catalytic subunit [K06269; EC 3.1.3.16]
- PPP1CC (121475295): serine/threonine-protein phosphatase PP1-gamma catalytic subunit isoform X1 [K06269; EC 3.1.3.16]
- PPP1CB (121491037): serine/threonine-protein phosphatase PP1-beta catalytic subunit [K06269; EC 3.1.3.16]
- VASP (121485663): vasodilator-stimulated phosphoprotein isoform X1 [K06274]
- CDH5 (121499777): cadherin-5 [K06533]
- YWHAE (121473268): 14-3-3 protein epsilon isoform X1 [K06630]
- MOB1B (121472739): MOB kinase activator 1B isoform X1 [K06685]
- MOB1A (121491683): MOB kinase activator 1A isoform X1 [K06685]
- ADAM10 (121484395): disintegrin and metalloproteinase domain-containing protein 10 [K06704; EC 3.4.24.81]
- CDH2 (121477598): cadherin-2 [K06736]
- CDH3 (121499333): cadherin 3, type 1, P-cadherin [K06796]
- CDH4 (121477954): cadherin 4, type 1, R-cadherin [K06797]
- CDH7 (121482156): cadherin 7, type 2 [K06799]
- 121486358: cadherin 10, type 2, T2-cadherin [K06802]
- CDH11 (121500482): cadherin 11, type 2, OB-cadherin [K06803]
- CDH12 (121486327): cadherin 12, type 2, N-cadherin 2 [K06804]
- CDH18 (121486159): cadherin 18, type 2 [K06805]
- CDH19 (121482035): cadherin 19, type 2 [K06806]
- CDH20 (121482094): cadherin 20, type 2 [K06807]
- CDH13 (121499563): cadherin-13 [K06808]
- CDH15 (121499382): cadherin 15, M-cadherin [K06809]
- CDH16 (121500749): cadherin 16, KSP-cadherin [K06810]
- CDH17 (121499042): cadherin 17, LI cadherin [K06811]
- CDH22 (121478133): cadherin 22 [K06812]
- CDH23 (121487485): cadherin-23 isoform X1 [K06813]
- IKBKB (121489510): inhibitor of nuclear factor kappa-B kinase subunit beta isoform X1 [K07209; EC 2.7.11.10]
- IKBKG (121482779): NF-kappa-B essential modulator isoform X1 [K07210]
- GJA1 (121485019): gap junction alpha-1 protein [K07372]
- DSG1 (121501671): desmoglein 1 [K07596]
- DSG2 (121495033): desmoglein 2 [K07597]
- DSG3 (121487470): desmoglein 3 [K07598]
- DSG4 (121487461): desmoglein 4 [K07599]
- DSC1 (121497738): desmocollin 1 [K07600]
- DSC2 (121501761): desmocollin 2 [K07601]
- DSC3 (121472818): desmocollin 3 [K07602]
- KRT10 (121473099): keratin, type I cytoskeletal 10 isoform X1 [K07604]
- KRT39 (121473101): keratin, type I cytoskeletal 39 isoform X1 [K07604]
- KRT12 (121473102): keratin, type I cytoskeletal 12 [K07604]
- KRT20 (121473103): keratin, type I cytoskeletal 20 [K07604]
- KRT23 (121473104): keratin, type I cytoskeletal 23 [K07604]
- KRT40 (121473105): keratin, type I cytoskeletal 40 [K07604]
- 121473303: keratin, type I cuticular Ha1-like [K07604]
- 121473304: keratin, type I cuticular Ha1 [K07604]
- KRT28 (121473404): keratin, type I cytoskeletal 28 isoform X1 [K07604]
- 121473405: keratin, type I cytoskeletal 27 [K07604]
- 121473417: keratin, type I cuticular Ha3-II [K07604]
- 121473432: keratin, type I cuticular Ha8-like [K07604]
- KRT33A (121473447): keratin, type I cuticular Ha3-I [K07604]
- 121473461: keratin, type I cytoskeletal 14 [K07604]
- KRT17 (121473463): keratin, type I cytoskeletal 17 [K07604]
- KRT35 (121473493): keratin, type I cuticular Ha5 [K07604]
- KRT16 (121473503): keratin, type I cytoskeletal 16 [K07604]
- KRT36 (121473520): keratin, type I cuticular Ha6 [K07604]
- 121473539: keratin, type I cytoskeletal 42 [K07604]
- KRT25 (121473595): keratin, type I cytoskeletal 25 isoform X1 [K07604]
- 121473619: keratin, type I cytoskeletal 26-like isoform X1 [K07604]
- KRT24 (121473635): keratin, type I cytoskeletal 24 [K07604]
- 121473669: keratin, type I cytoskeletal 13 [K07604]
- 121473996: keratin, type I cuticular Ha7-like [K07604]
- 121473997: keratin, type I cuticular Ha8-like [K07604]
- KRT32 (121473998): keratin, type I cuticular Ha2 [K07604]
- KRT15 (121474158): keratin, type I cytoskeletal 15 isoform X1 [K07604]
- KRT19 (121474159): keratin, type I cytoskeletal 19 [K07604]
- KRT9 (121474168): keratin, type I cytoskeletal 9 [K07604]
- KRT18 (121480221): keratin, type I cytoskeletal 18 [K07604]
- 121483030: LOW QUALITY PROTEIN: keratin, type I cytoskeletal 18-like [K07604]
- 121476414: LOW QUALITY PROTEIN: keratin, type II cytoskeletal 8-like [K07605]
- KRT80 (121479672): keratin, type II cytoskeletal 80 isoform X1 [K07605]
- 121479814: keratin, type II cuticular Hb5-like [K07605]
- 121479816: keratin, type II cytoskeletal 3-like [K07605]
- 121479817: keratin, type II cytoskeletal 3-like [K07605]
- KRT4 (121479819): keratin, type II cytoskeletal 4 [K07605]
- 121479993: keratin, type II cytoskeletal 73 [K07605]
- 121479994: keratin, type II cytoskeletal 72-like [K07605]
- KRT3 (121480000): keratin, type II cytoskeletal 3 [K07605]
- 121480001: keratin, type II cytoskeletal 6A-like [K07605]
- KRT84 (121480004): keratin, type II cuticular Hb4 [K07605]
- 121480005: keratin, type II cytoskeletal 6A [K07605]
- 121480009: keratin, type II cuticular Hb5 [K07605]
- 121480013: keratin, type II cuticular Hb6 [K07605]
- KRT79 (121480014): keratin, type II cytoskeletal 79 [K07605]
- 121480016: keratin, type II microfibrillar, component 7C [K07605]
- KRT2 (121480021): keratin, type II cytoskeletal 2 epidermal [K07605]
- KRT76 (121480022): keratin, type II cytoskeletal 2 oral [K07605]
- KRT82 (121480041): keratin, type II cuticular Hb2 [K07605]
- KRT81 (121480048): keratin, type II cuticular Hb1 [K07605]
- KRT7 (121480049): keratin, type II cytoskeletal 7 [K07605]
- 121480050: LOW QUALITY PROTEIN: putative keratin-87 protein [K07605]
- KRT78 (121480160): keratin, type II cytoskeletal 78 [K07605]
- KRT8 (121480220): keratin, type II cytoskeletal 8 [K07605]
- KRT5 (121480364): keratin, type II cytoskeletal 5 [K07605]
- KRT71 (121480365): keratin, type II cytoskeletal 71 [K07605]
- KRT74 (121480366): keratin, type II cytoskeletal 74 [K07605]
- 121480377: keratin, type II cytoskeletal 1 [K07605]
- 121480378: keratin, type II cytoskeletal 1b-like [K07605]
- 121480384: keratin, type II cytoskeletal 75 [K07605]
- 121480385: keratin, type II cytoskeletal 5-like [K07605]
- VIM (121497566): vimentin [K07606]
- DES (121480780): desmin [K07610]
- KRAS (121479900): GTPase KRas isoform X1 [K07827]
- NRAS (121491321): GTPase NRas [K07828]
- RRAS (121485834): ras-related protein R-Ras [K07829]
- RRAS2 (121476254): Ras-related protein R-Ras2 [K07830]
- 121482551: Ras-related protein R-Ras2 [K07830]
- MRAS (121478704): ras-related protein M-Ras isoform X1 [K07831]
- RAC2 (121490389): ras-related C3 botulinum toxin substrate 2 isoform X1 [K07860]
- RAC3 (121473005): ras-related C3 botulinum toxin substrate 3 isoform X1 [K07861]
- LATS1 (121484488): serine/threonine-protein kinase LATS1 [K08791; EC 2.7.11.1]
- LATS2 (121497072): serine/threonine-protein kinase LATS2 [K08791; EC 2.7.11.1]
- CSNK1A1 (121486399): casein kinase I isoform X1 [K08957; EC 2.7.11.1]
- TEAD1 (121476273): transcriptional enhancer factor TEF-1 isoform X1 [K09448]
- TEAD4 (121480373): transcriptional enhancer factor TEF-3 isoform X1 [K09448]
- TEAD2 (121485149): transcriptional enhancer factor TEF-4 isoform X1 [K09448]
- TEAD3 (121486849): transcriptional enhancer factor TEF-5 [K09448]
- JUP (121473342): junction plakoglobin [K10056]
- MYO1D (121472579): unconventional myosin-Id [K10356]
- MYO1C (121473302): unconventional myosin-Ic isoform X1 [K10356]
- MYO1H (121475594): unconventional myosin-Ih [K10356]
- MYO1B (121480835): unconventional myosin-Ib isoform X1 [K10356]
- MYO1E (121485242): unconventional myosin-Ie [K10356]
- MYO1G (121489101): unconventional myosin-Ig [K10356]
- MYO1A (121490604): unconventional myosin-Ia [K10356]
- MYO1F (121496258): unconventional myosin-If [K10356]
- MYO7A (121476387): unconventional myosin-VIIa isoform X1 [K10359]
- FMN1 (121485740): LOW QUALITY PROTEIN: formin-1 [K10367]
- DSP (121500007): desmoplakin isoform X1 [K10381]
- PKP1 (121497496): plakophilin-1 [K10387]
- PKP2 (121480132): plakophilin 2 [K12642]
- ERBIN (121496538): erbb2-interacting protein [K12796]
- PPP1R1B (121474112): protein phosphatase 1 regulatory subunit 1B isoform X1 [K15494]
- 121477394: LOW QUALITY PROTEIN: 14-3-3 protein zeta/delta-like [K16197]
- YWHAB (121478041): 14-3-3 protein beta/alpha [K16197]
- 121485026: 14-3-3 protein zeta/delta-like [K16197]
- YWHAQ (121491667): 14-3-3 protein theta [K16197]
- 121495972: 14-3-3 protein zeta/delta-like [K16197]
- YWHAZ (121498818): 14-3-3 protein zeta/delta [K16197]
- YWHAH (121475719): 14-3-3 protein eta [K16198]
- YWHAG (121487191): 14-3-3 protein gamma [K16198]
- 121496920: LOW QUALITY PROTEIN: protocadherin alpha-13-like [K16493]
- PCDHAC2 (121496921): protocadherin alpha-C2 [K16493]
- PCDHAC1 (121496922): LOW QUALITY PROTEIN: protocadherin alpha-C1 [K16493]
- 121496923: protocadherin alpha-10-like [K16493]
- 121496924: LOW QUALITY PROTEIN: protocadherin alpha-6-like [K16493]
- 121497766: LOW QUALITY PROTEIN: protocadherin alpha-1-like [K16493]
- 121497767: LOW QUALITY PROTEIN: protocadherin alpha-3-like [K16493]
- 121497768: uncharacterized protein LOC121497768 [K16493]
- 121497769: LOW QUALITY PROTEIN: protocadherin alpha-7-like [K16493]
- 121497770: LOW QUALITY PROTEIN: protocadherin alpha-12-like [K16493]
- 121497187: protocadherin beta-4 [K16494]
- 121497188: protocadherin beta-3-like [K16494]
- 121497189: protocadherin beta-14-like [K16494]
- 121497322: protocadherin beta-7-like [K16494]
- 121497934: protocadherin beta-15-like [K16494]
- PCDH20 (121476810): protocadherin delta 1 [K16498]
- PCDH9 (121476881): protocadherin delta 1 [K16498]
- PCDH7 (121489144): protocadherin delta 1 [K16498]
- PCDH1 (121497034): protocadherin delta 1 [K16498]
- 121476815: protocadherin 12/17/18, delta 2 [K16499]
- PCDH8 (121476916): protocadherin 12/17/18, delta 2 [K16499]
- PCDH17 (121477017): protocadherin 12/17/18, delta 2 [K16499]
- PCDH19 (121482311): protocadherin 12/17/18, delta 2 [K16499, K28837]
- PCDH10 (121492413): protocadherin 12/17/18, delta 2 [K16499]
- PCDH18 (121493645): protocadherin 12/17/18, delta 2 [K16499]
- PCDH12 (121498009): protocadherin 12/17/18, delta 2 [K16499]
- PCDH15 (121475841): protocadherin-15 isoform X1 [K16500]
- FAT3 (121476372): protocadherin Fat 1/3 [K16506]
- FAT2 (121486232): protocadherin Fat 1/3 [K16506]
- FAT1 (121490156): protocadherin Fat 1/3 [K16506]
- DCHS1 (121476046): protocadherin-16/23 [K16507]
- DCHS2 (121480917): protocadherin-16/23 [K16507]
- FAT4 (121493056): protocadherin Fat 4 [K16669]
- WTIP (121485225): Wilms tumor protein 1-interacting protein [K16682]
- AJUBA (121493559): LIM domain-containing protein ajuba [K16682]
- LIMD1 (121495299): LIM domain-containing protein 1 [K16682]
- NF2 (121475470): merlin isoform X1 [K16684]
- WWC1 (121487508): protein KIBRA isoform X1 [K16685]
- SAV1 (121492966): protein salvador homolog 1 [K16686]
- YAP1 (121499555): transcriptional coactivator YAP1 isoform X1 [K16687]
- WWTR1 (121478977): WW domain-containing transcription regulator protein 1 [K16820]
- ACTR2 (121491241): actin-related protein 2 isoform X1 [K17260]
- ROCK2 (121490634): rho-associated protein kinase 2 isoform X1 [K17388; EC 2.7.11.39]
- ACTR3 (121481959): actin-related protein 3 [K18584]
- ACTR3B (121489546): actin-related protein 3B isoform X1 [K18584]
- SHOC2 (121485173): leucine-rich repeat protein SHOC2 [K19613]
- ANKRD6 (121499163): ankyrin repeat domain-containing protein 6 isoform X1 [K21435]
- USH1C (121476322): harmonin isoform X1 [K21877]
- USH1G (121473540): LOW QUALITY PROTEIN: Usher syndrome type-1G protein [K21878]
- TMC8 (121473758): transmembrane channel-like protein 8 isoform X1 [K21988]
- TMC6 (121474028): transmembrane channel-like protein 6 [K21988]
- TMC2 (121477858): transmembrane channel-like protein 2 [K21988]
- TMC4 (121484307): transmembrane channel-like protein 4 isoform X1 [K21988]
- TMC1 (121485622): LOW QUALITY PROTEIN: transmembrane channel-like protein 1 [K21988]
- TMC5 (121486833): transmembrane channel-like protein 5 isoform X1 [K21988]
- TMC7 (121487084): transmembrane channel-like protein 7 [K21988]
- TMC3 (121489799): transmembrane channel-like protein 3 [K21988]
- CDH26 (121477758): cadherin 26 [K22658]
- LIMA1 (121479907): LIM domain and actin-binding protein 1 isoform X1 [K23026]
- EVL (121493383): ena/VASP-like protein isoform X1 [K23487]
- CTNND2 (121477575): catenin delta-2 [K23491]
- CIB2 (121488843): calcium and integrin-binding family member 2 isoform X1 [K23837]
- LHFPL1 (121483148): LHFPL tetraspan subfamily member 1 protein [K23893]
- LHFPL2 (121490008): LHFPL tetraspan subfamily member 2 protein [K23893]
- LHFPL4 (121494233): LHFPL tetraspan subfamily member 4 protein [K23893]
- LHFPL6 (121497133): LHFPL tetraspan subfamily member 6 protein isoform X1 [K23893]
- LHFPL5 (121500250): LHFPL tetraspan subfamily member 5 protein isoform X1 [K23893]
- LHFPL3 (121501374): LHFPL tetraspan subfamily member 3 protein isoform X1 [K23893]
- TMIE (121495801): transmembrane inner ear expressed protein [K23907]
- PKP3 (121501806): plakophilin 3 [K28841]
